Cell wall organisation > cell wall hydroxycinnamic acids > hydroxycinnamaldehyde dehydrogenase
Petunia axillaris, MapMan bin assignment (PLAZA 5.0)

Identifier: 21.5.1
Parent bin: Cell wall organisation > cell wall hydroxycinnamic acids

Genes assigned to this bin (4):
Peaxi162Scf00560g00218, Peaxi162Scf00546g00224, Peaxi162Scf00546g00223, Peaxi162Scf00560g00223
